Organism: Escherichia coli HS
Category: Metabolite Pathway / Metabolic
Propagated by homology from SMP0000854

Summary
Beta-D-glucuronosides, D-glucuronate and D-fructuronate can be used as a source of carbon for E.coli. They are imported into E.coli's periplasmic space by membrane-associated protein (UidC/gusC), and are further imported into cytoplasm by hydrogen symporter. Beta-glucuronides undergoes hydrolysis by beta-D-glucuronidase to form D-glucuronate. D-glucuronate is isomerized by D-glucuronate isomerase to form D-fructuronate. D-fructuronate is further reduced to D-mannonate by D-mannonate oxidoreductase. D-mannonate dehydratase dehydrated to yield 2-dehydro-3-deoxy-D-gluconate. At this point, a common enzyme, 2-keto-3-deoxygluconokinase, phosphorylates 2-dehydro-3-deoxy-D-gluconate to yield 2-dehydro-3-deoxy-D-gluconate-6-phosphate. This product is then process by KHG/KDPG aldolase which in turn produces D-Glyceraldehyde 3-phosphate and Pyruvic Acid which then go into their respective sub pathways: glycolysis and pyruvate dehydrogenase. The pathway can also start from 3 other points: a hydrogen ion symporter (gluconate/fructuronate transporter GntP) of D-fructuronate, a hydrogen ion symporter (Hexuronate transporter) of aldehydo-D-galacturonate that spontaneously turns into D-tagaturonate. This compound can also be obtained by the reaction of aldehydo-L-galactonate with a NAD dependent l-galactonate oxidoreductase resulting in the release of NADH, hydrogen ion. Tagaturonate then undergoes an NADH-dependent reduction to D-altronate through an altronate oxidoreductase. D-altronate undergoes dehydration to yield 2-dehydro-3-deoxy-D-gluconate, the third and last point where the reaction can start from a hydrogen symporter of a 2-dehydro-3-deoy-D-gluconate.

Proteins
Pyruvate dehydrogenase

Genes in the diagram
uidB, uidC, yjjL, kdgT, exuT, gntP, uxaC, uxuB, uxuA, uxaA, uxaB, kdgK, eda, yjjN, uidA

Compounds and other labels in the diagram
2-Keto-3-deoxy-6-phosphogluconic acid; 2-Keto-3-deoxy-D-gluconic acid; Adenosine diphosphate; Adenosine triphosphate; aldehydo-D-galacturonate; aldehydo-D-glucuronate; aldehydo-L-galactonate; Benzyl alcohol; Bilirubin diglucuronide; D-Altronate; D-fructuronate; D-glucopyranuronate; D-Glyceraldehyde 3-phosphate; D-mannonate; D-tagaturonate; Hydrogen Ion; NAD; NADH; Pyruvic acid; Water

Reactions among these elements
1. D-glucopyranuronate => aldehydo-D-glucuronate

References
PMID 9278503, PMID 16738553, PMID 19429622, PMID 7610040, PMID 3038546, PMID 3525742, PMID 9097039, PMID 8041620, PMID 1624451, PMID 3136164, PMID 1339418, PMID 24861318, PMID 3534890, PMID 8125312, PMID 2103475

Pathway: Hexuronide and Hexuronate Degradation (SMP0448819, PW465796)